Organism: Oryza alta
Source: MapMan bin assignment (PLAZA 5.0)

Genes assigned to this bin (5):
GWHGAZTO012712, GWHGAZTO027163, GWHGAZTO042366, GWHGAZTO077032, GWHGAZTO090026

MapMan bin: Nutrient uptake > phosphorus assimilation > phosphate uptake > phosphate transporter trafficking factor (PHF1)
Identifier: 25.3.2.3
Parent bin: Nutrient uptake > phosphorus assimilation > phosphate uptake
